A KEGG organism pathway
Organism: Latilactobacillus sakei subsp. sakei (Prokaryotes > Bacteria > Bacilli > Latilactobacillus)
Projected from a reference pathway through KEGG orthologs, so not all of it need apply to this organism.

## Reactions
* L-Alanine <=> D-Alanine (R00401, EC 5.1.1.1). Catalysed by alanine racemase: alr (LCA_1613).
* D-Alanine => D-Alanyl-D-alanine. ATP + 2 D-Alanine <=> ADP + Orthophosphate + D-Alanyl-D-alanine (R01150, EC 6.3.2.4). Catalysed by D-alanine-D-alanine ligase: ddl (LCA_0049).
* D-Alanine => O-D-Alanyl-poly(ribitol phosphate). ATP + D-Alanine + Poly(ribitol phosphate) <=> AMP + Diphosphate + O-D-Alanyl-poly(ribitol phosphate) (R02718, EC 6.1.1.13). Catalysed by D-alanine--poly(phosphoribitol) ligase subunit 1: dltA (LCA_0395); D-alanine--poly(phosphoribitol) ligase subunit 2: dltC (LCA_0397).
* L-Aspartate <=> D-Aspartate (R00491, EC 5.1.1.13). Catalysed by aspartate racemase: racD (LCA_0099).
* D-Glutamine => D-Glutamate. D-Glutamine + H2O <=> D-Glutamate + Ammonia (R01579, EC 3.5.1.2). Catalysed by phosphoribosylformylglycinamidine synthase subunit PurQ / glutaminase: purQ (LCA_0657).
* D-Glutamate => UDP-N-acetylmuramoyl-L-alanyl-D-glutamate. ATP + UDP-N-acetylmuramoyl-L-alanine + D-Glutamate <=> ADP + Orthophosphate + UDP-N-acetylmuramoyl-L-alanyl-D-glutamate (R02783, EC 6.3.2.9). Catalysed by UDP-N-acetylmuramoylalanine--D-glutamate ligase: murD (LCA_0747).
* L-Glutamate <=> D-Glutamate (R00260, EC 5.1.1.3). Catalysed by glutamate racemase: murI (LCA_0405).

## Compounds on the reference map, across all species
Pyruvate; L-Glutamate; 2-Oxoglutarate; Oxaloacetate; Glycine; L-Alanine; L-Lysine; L-Aspartate; L-Arginine; L-Glutamine; L-Serine; L-Methionine; L-Ornithine; L-Phenylalanine; Acetaldehyde; L-Cysteine; D-Alanine; Putrescine; L-Histidine; L-Proline; Phenylpyruvate; L-Threonine; D-Glutamate; D-Aspartate; 5-Aminopentanoate; 2,5-Dioxopentanoate; D-Ornithine; N-Acetyl-L-glutamate; LL-2,6-Diaminoheptanedioate; meso-2,6-Diaminoheptanedioate; UDP-N-acetylmuramoyl-L-alanyl-D-glutamate; D-Lysine; D-Serine; D-Proline; D-Arginine; D-Cysteine; D-Glutamine; D-Threonine; D-Methionine; D-Alanyl-D-alanine; 5-Amino-2-oxopentanoic acid; Hydroxyproline; 4-Methylthio-2-oxobutanoic acid; Bacitracin; Cadaverine; D-Lombricine; 5-Oxo-D-proline; D-Phenylalanine; N-Phospho-D-lombricine; 6-Amino-2-oxohexanoate; 2-Amino-4-oxopentanoic acid; cis-4-Hydroxy-D-proline; 1-Pyrroline-2-carboxylate; 5-Guanidino-2-oxopentanoate; 5-D-Glutamyl-D-glutamyl-peptide; (2R,4S)-2,4-Diaminopentanoate; O-D-Alanyl-poly(ribitol phosphate); 1-Pyrroline-4-hydroxy-2-carboxylate; D-Alanyl-alanyl-poly(glycerolphosphate); (2R,5S)-2,5-Diaminohexanoate; N-Acetyl-D-phenylalanine; 2-Amino-5-oxohexanoate; Linatine; 2-Oxo-4-hydroxy-5-aminovalerate; Pyrrole-2-carboxylate; D-Histidine; Staphylopine; (2S)-2-Amino-4-{[(1R)-1-carboxy-2-(1H-imidazol-4-yl)ethyl]amino}butanoate; N-Acetyl-D-glutamate

Name of this pathway: D-Amino acid metabolism - Latilactobacillus sakei subsp. sakei
KEGG pathway lsa00470
Class: Metabolism > Metabolism of other amino acids

## Related pathways
* Glycolysis / Gluconeogenesis; Citrate cycle (TCA cycle); Alanine, aspartate and glutamate metabolism; Glycine, serine and threonine metabolism; Cysteine and methionine metabolism; Lysine biosynthesis; Lysine degradation; Arginine and proline metabolism; Peptidoglycan biosynthesis; Pyruvate metabolism
